L-arginine degradation via AST pathway in Xenorhabdus poinarii G6

Class: Amino-acid degradation. Proteins placed by automatic annotation (unreviewed entries).

Sub-pathway: L-glutamate and succinate from L-arginine
Step 2 of 5: N-succinylarginine dihydrolase (EC 3.5.3.23). Genes: astB (XPG1_1217, A0A068R0Q4)
  N(2)-succinyl-L-arginine + 2 H2O + 2 H(+) = N(2)-succinyl-L-ornithine + 2 NH4(+) + CO2 [RHEA:19533]
Step 4 of 5: succinylglutamate-semialdehyde dehydrogenase (EC 1.2.1.71). Genes: astD (XPG1_1216, A0A068R1U3)
  N-succinyl-L-glutamate 5-semialdehyde + NAD(+) + H2O = N-succinyl-L-glutamate + NADH + 2 H(+) [RHEA:10812]
Step 5 of 5: succinylglutamate desuccinylase (EC 3.5.1.96). Genes: astE (XPG1_1218, A0A068R107)
  N-succinyl-L-glutamate + H2O = L-glutamate + succinate [RHEA:15169]
